Pathway: Vibrio cholerae infection - Panthera pardus (leopard)
KEGG pathway ppad05110
Organism: Panthera pardus (leopard) (Eukaryotes > Animals > Mammals > Carnivora)
Derived from the reference map by orthology, which does not show that the pathway is active here.
Class: Human Diseases > Infectious disease: bacterial

[Interactions and regulation (reference wiring, genes placed by orthology)]
  ATP6V1A group (ATP6V1A, ATP6V1B1, ATP6V1B2, ATP6V1C2, ATP6V1C1, ATP6V1D, ATP6V1E1, ATP6V1E2, ATP6V1F, ATP6V1G3, ATP6V1G2, ATP6V1G1, ATP6V0E1, ATP6V0E2, TCIRG1, ATP6V0A1, ATP6V0A4, ATP6V0A2, ATP6V0D2, ATP6V0D1, ATP6V1H, ATP6AP1, ATP6V0C, ATP6V0B) activates H+ by phosphorylation.
  ERO1A activates PDIA4.
  109253465 [GNAS]/109253466 [GNAS] activates ADCY3/ADCY9.
  KCNQ1 activates Potassium cation by phosphorylation.
  KCNQ1 activates PRKACB/PRKACA, SLC12A2 and ADCY3/ADCY9 by phosphorylation via 3',5'-Cyclic AMP.
  PRKACB/PRKACA activates ADCY3/ADCY9 by phosphorylation via 3',5'-Cyclic AMP.
  PRKACB/PRKACA activates CFTR by phosphorylation.
  CFTR activates Cl- by phosphorylation.
  SLC12A2 activates Potassium cation, Sodium cation and Cl- by phosphorylation.
  SLC12A2 activates PRKACB/PRKACA and ADCY3/ADCY9 by phosphorylation via 3',5'-Cyclic AMP.
  PRKCA activates PLCG1/PLCG2 by phosphorylation via Diacylglycerol.
  PRKCA activates ACTB/ACTG1 by phosphorylation.

[Genes]
  PLCG1 (109272437): 1-phosphatidylinositol 4,5-bisphosphate phosphodiesterase gamma-1 isoform X1 [K01116; EC 3.1.4.11]
  ATP6V1H (109258436): V-type proton ATPase subunit H isoform X1 [K02144]
  ATP6V1A (109266406): V-type proton ATPase catalytic subunit A [K02145; EC 7.1.2.2]
  ATP6V0D2 (109269441): V-type proton ATPase subunit d 2 [K02146]
  ATP6V0D1 (109270766): V-type proton ATPase subunit d 1 [K02146]
  ATP6V1B1 (109262535): V-type proton ATPase subunit B, kidney isoform [K02147]
  ATP6V1B2 (109277376): V-type proton ATPase subunit B, brain isoform [K02147]
  ATP6V1C2 (109268600): V-type proton ATPase subunit C 2 isoform X1 [K02148]
  ATP6V1C1 (109277970): V-type proton ATPase subunit C 1 isoform X1 [K02148]
  ATP6V1D (109268295): V-type proton ATPase subunit D [K02149]
  ATP6V1E1 (109276273): V-type proton ATPase subunit E 1 [K02150]
  ATP6V1E2 (109279220): V-type proton ATPase subunit E 2 [K02150]
  ATP6V1F (109268962): V-type proton ATPase subunit F [K02151]
  ATP6V1G3 (109255797): V-type proton ATPase subunit G 3 [K02152]
  ATP6V1G2 (109260534): V-type proton ATPase subunit G 2 isoform X1 [K02152]
  ATP6V1G1 (109269921): V-type proton ATPase subunit G 1 [K02152]
  ATP6V0E1 (109267514): V-type proton ATPase subunit e 1 [K02153]
  ATP6V0E2 (109269244): V-type proton ATPase subunit e 2 [K02153]
  TCIRG1 (109246996): LOW QUALITY PROTEIN: V-type proton ATPase 116 kDa subunit a [K02154]
  ATP6V0A1 (109258538): V-type proton ATPase 116 kDa subunit a isoform X1 [K02154]
  ATP6V0A4 (109269076): V-type proton ATPase 116 kDa subunit a [K02154]
  ATP6V0A2 (109277749): V-type proton ATPase 116 kDa subunit a isoform X1 [K02154]
  ATP6V0C (109278173): V-type proton ATPase 16 kDa proteolipid subunit isoform X1 [K02155]
  PRKCA (109277056): protein kinase C alpha type isoform X1 [K02677; EC 2.7.11.13]
  ATP6V0B (109254798): V-type proton ATPase 21 kDa proteolipid subunit isoform X1 [K03661]
  ATP6AP1 (109261151): V-type proton ATPase subunit S1 isoform X1 [K03662]
  PRKACB (109246175): cAMP-dependent protein kinase catalytic subunit beta isoform X1 [K04345; EC 2.7.11.11]
  PRKACA (109253991): cAMP-dependent protein kinase catalytic subunit alpha isoform X1 [K04345; EC 2.7.11.11]
  109253465: guanine nucleotide-binding protein G(s) subunit alpha [K04632]
  109253466: guanine nucleotide-binding protein G(s) subunit alpha [K04632]
  KCNQ1 (109247003): potassium voltage-gated channel KQT-like subfamily member 1 [K04926]
  CFTR (109248378): cystic fibrosis transmembrane conductance regulator isoform X1 [K05031; EC 5.6.1.6]
  ACTB (109251167): actin, cytoplasmic 1 [K05692]
  ACTG1 (109276785): actin, cytoplasmic 2 [K05692]
  TJP1 (109273325): tight junction protein 1 [K05701]
  PLCG2 (109245637): 1-phosphatidylinositol 4,5-bisphosphate phosphodiesterase gamma-2 [K05859; EC 3.1.4.11]
  TJP2 (109275434): tight junction protein 2 [K06098]
  SEC61G (109267978): protein transport protein Sec61 subunit gamma [K07342]
  ARF1 (109259593): ADP-ribosylation factor 1 [K07937]
  109259749: ADP-ribosylation factor 2 [K07937]
  ADCY3 (109267527): adenylate cyclase type 3 isoform X1 [K08043; EC 4.6.1.1]
  ADCY9 (109278247): adenylate cyclase type 9 [K08049; EC 4.6.1.1]
  SEC61B (109270078): protein transport protein Sec61 subunit beta [K09481]
  PDIA4 (109269222): protein disulfide-isomerase A4 [K09582; EC 5.3.4.1]
  KDELR2 (109251191): ER lumen protein-retaining receptor 2 [K10949]
  KDELR1 (109252880): ER lumen protein-retaining receptor 1 [K10949]
  KDELR3 (109265567): ER lumen protein-retaining receptor 3 [K10949]
  ERO1A (109268472): ERO1-like protein alpha [K10950; EC 1.8.4.-]
  SLC12A2 (109250920): solute carrier family 12 (sodium/potassium/chloride transporter), member 2 [K10951]
  SEC61A1 (109256060): protein transport protein Sec61 subunit alpha [K10956]
  SEC61A2 (109273727): protein transport protein Sec61 subunit alpha isoform X1 [K10956]
